# Solute transport > carrier-mediated transport > APC superfamily > AAAP family > proline transporter (ProT)

Organism: Chenopodium quinoa
Source: MapMan bin assignment (MapMan store resource 546)

Genes assigned to this bin (5):
aur62001226-ra aur62012183-ra aur62022819-ra aur62022094-ra aur62001228-ra

Identifier: 24.2.3.4.3
Parent bin: Solute transport > carrier-mediated transport > APC superfamily > AAAP family
